Nicotinate and nicotinamide metabolism in Henningerozyma blattae
Subsystem of Tetrapisispora_blattae (Yeast-Species-GEMs, models), a genome-scale metabolic model of Henningerozyma blattae. It holds 24 reactions and 22 genes.

1. 5'-nucleotidase (CMP), EC 3.1.3.-
   CMP + H2O → cytidine + phosphate  (cytoplasm)
   Genes: SDT1 [I2H9D8_TETBL]
   KEGG R00511; MetaNetX MNXR102034

2. 5'-nucleotidase (IMP), EC 3.1.3.99
   H2O + IMP → inosine + phosphate  (cytoplasm)
   Genes: ISN1 [I2H2T2_TETBL]
   KEGG R01126; MetaNetX MNXR102030

3. inosine phosphorylase, EC 2.4.2.1
   inosine + phosphate ⇌ alpha-D-ribose 1-phosphate(2-) + hypoxanthine  (cytoplasm)
   Genes: PNP1 [I2H5X6_TETBL]
   MetaNetX MNXR103347

4. guanosine phosphorylase, EC 2.4.2.1
   guanosine + phosphate ⇌ alpha-D-ribose 1-phosphate(2-) + guanine  (cytoplasm)
   Genes: PNP1 [I2H5X6_TETBL]
   MetaNetX MNXR103345

5. 5'-nucleotidase (UMP), EC 3.1.3.-
   H2O + UMP → phosphate + uridine  (cytoplasm)
   Genes: SDT1 [I2H9D8_TETBL]
   KEGG R00963; MetaNetX MNXR102032

6. uridine hydrolase, EC 3.2.2.3
   H2O + uridine → D-ribose + uracil  (cytoplasm)
   Genes: URH1 [I2H2T7_TETBL]
   MetaNetX MNXR105161

7. NAD diphosphatase, EC 3.6.1.22
   H2O + NAD → AMP + 2 H+ + NMN  (peroxisome)
   Genes: NPY1 [I2GZ12_TETBL]
   MetaNetX MNXR101861

8. NAD kinase, EC 2.7.1.23, 2.7.1.86
   ATP + NAD → ADP + H+ + NADP(+)  (cytoplasm)
   Genes: YEF1 [YEL041W] or UTR1 [I2GY55_TETBL]
   KEGG R00104; MetaNetX MNXR101882

9. succinate-semialdehyde dehydrogenase (NADP), EC 1.2.1.16
   H2O + NADP(+) + succinic semialdehyde → 2 H+ + NADPH + succinate  (cytoplasm)
   Genes: UGA2 [I2H5F0_TETBL]
   KEGG R00714; MetaNetX MNXR104541

10. NAD kinase, EC 2.7.1.23, 2.7.1.86
   ATP + NAD → ADP + H+ + NADP(+)  (mitochondrion)
   Genes: YEF1 [YEL041W] or UTR1 [I2GY55_TETBL] or POS5 [I2GYZ8_TETBL]
   KEGG R00104; MetaNetX MNXR101882

11. NAD nucleosidase nuclear, EC 3.5.1.-
   H2O + NAD → ADP-ribose + H+ + nicotinamide  (nucleus)
   Genes: SIR2 [I2H5I4_TETBL] or HST4 [I2H8A0_TETBL] or HST1 [YOL068C] or HST3 [I2H9M4_TETBL] or HST2 [I2H319_TETBL]
   KEGG R00102; MetaNetX MNXR101888

12. NAD synthase, EC 6.3.5.1
   ATP + deamido-NAD(+) + H2O + L-glutamine ⇌ AMP + diphosphate + H+ + L-glutamate + NAD  (nucleus)
   Genes: QNS1 [I2H7Y0_TETBL]
   MetaNetX MNXR97678

13. NADH kinase, EC 2.7.1.23, 2.7.1.86
   ATP + NADH → ADP + H+ + NADPH  (cytoplasm)
   Genes: YEF1 [YEL041W] or UTR1 [I2GY55_TETBL]
   KEGG R00105; MetaNetX MNXR106390

14. NADH kinase mitochondrial, EC 2.7.1.23, 2.7.1.86
   ATP + NADH → ADP + H+ + NADPH  (mitochondrion)
   Genes: YEF1 [YEL041W] or UTR1 [I2GY55_TETBL] or POS5 [I2GYZ8_TETBL]
   KEGG R00105; MetaNetX MNXR106390

15. NAPRtase, EC 6.3.4.21
   H+ + nicotinate + PRPP → diphosphate + nicotinic acid D-ribonucleotide  (mitochondrion)
   Genes: NPT1 [I2GYP9_TETBL]
   KEGG R01724; MetaNetX MNXR101909

16. nicotinamide-nucleotide adenylyltransferase, EC 2.7.7.1, 2.7.7.18
   ATP + H+ + NMN → diphosphate + NAD  (nucleus)
   Genes: NMA2 [YGR010W] or NMA1 [I2H482_TETBL]
   KEGG R00137; MetaNetX MNXR95841

17. purine-nucleoside phosphorylase, EC 2.4.2.1, 2.4.2.28, 3.2.2.3
   nicotinamide ribose + phosphate → alpha-D-ribose 1-phosphate(2-) + H+ + nicotinamide  (cytoplasm)
   Genes: URH1 [I2H2T7_TETBL] and MEU1 [I2H207_TETBL] and PNP1 [I2H5X6_TETBL]
   MetaNetX MNXR103048

18. nicotinamidase, EC 3.5.1.19
   H2O + nicotinamide → ammonium + nicotinate  (cytoplasm)
   Genes: PNC1 [I2H1H5_TETBL]
   MetaNetX MNXR101977

19. NAPRtase, EC 6.3.4.21
   H+ + nicotinate + PRPP → diphosphate + nicotinic acid D-ribonucleotide  (cytoplasm)
   Genes: NPT1 [I2GYP9_TETBL]
   KEGG R01724; MetaNetX MNXR101909

20. nicotinate-nucleotide adenylyltransferase, EC 2.7.7.1, 2.7.7.18
   ATP + H+ + nicotinic acid D-ribonucleotide → deamido-NAD(+) + diphosphate  (cytoplasm)
   Genes: NMA2 [YGR010W] or NMA1 [I2H482_TETBL]
   KEGG R03005; MetaNetX MNXR101978

21. NAD synthase, EC 6.3.5.1
   ATP + deamido-NAD(+) + H2O + L-glutamine → AMP + diphosphate + H+ + L-glutamate + NAD  (cytoplasm)
   Genes: QNS1 [I2H7Y0_TETBL]
   MetaNetX MNXR97678

22. guanosine phosphorylase, EC 2.4.2.1
   guanosine + phosphate ⇌ alpha-D-ribose 1-phosphate(2-) + guanine  (mitochondrion)
   Genes: PNP1 [I2H5X6_TETBL]
   MetaNetX MNXR103345

23. ribosylnicotinamide kinase, EC 2.7.1.173, 2.7.1.22
   ATP + nicotinamide ribose → ADP + H+ + NMN  (cytoplasm)
   Genes: NRK1 [I2H2E7_TETBL]
   KEGG R02324; MetaNetX MNXR104069

24. nicotinamide-nucleotide adenylyltransferase, EC 2.7.7.1, 2.7.7.18
   ATP + H+ + NMN → diphosphate + NAD  (cytoplasm)
   Genes: POF1 [I2GWN7_TETBL] or NMA1 [I2H482_TETBL]
   KEGG R00137; MetaNetX MNXR95841